Pyridoxal 5'-phosphate salvage in Nonomuraea turkmeniaca

Class: Cofactor metabolism. Proteins placed by automatic annotation (unreviewed entries).

Sub-pathway: pyridoxal 5'-phosphate from pyridoxine 5'-phosphate
Step 1 of 1: pyridoxal 5'-phosphate synthase (EC 1.4.3.5). Genes: pdxH (ETD86_08900, A0A5S4FS72)
  pyridoxine 5'-phosphate + O2 = pyridoxal 5'-phosphate + H2O2 [RHEA:15149]
  pyridoxamine 5'-phosphate + O2 + H2O = pyridoxal 5'-phosphate + H2O2 + NH4(+) [RHEA:15817]
